Organism: Mycolicibacterium obuense. Proteins placed by automatic annotation (unreviewed entries).

Other members. Genes: pafA (WN67_22155, A0A0J6W905)

Pathway: protein pupylation (protein modification) in Mycolicibacterium obuense.
